Streptomycin biosynthesis - Halopseudomonas aestusnigri
KEGG pathway haes00521
Organism: Halopseudomonas aestusnigri (Prokaryotes > Bacteria > other Gammaproteobacteria > Halopseudomonas)
Genes are placed on KEGG's reference pathway by orthology. The organism may not use every step.
Class: Metabolism > Biosynthesis of other secondary metabolites

Streptomycin is an aminocyclitol-aminoglycoside antibiotic produced by Streptomyces griseus. Streptomycin consists of aminocyclitol (streptidine), 6-deoxyhexose (streptose), and N-methyl-L-glucosamine moieties, which are formed by independent biosynthetic pathways. All of the moieties are derived from D-glucose. The streptidine moiety is synthesized via myo-inositol, which is then oxidized at C-1 and transaminated to give scyllo-inosamine. After phosphorylation, the compound is transamidinated by arginine. The same procedure is repeated at the C-3 position. The streptose moiety is made from D-glucose via a dTDP-glucose pathway. The exact biosynthetic route for the N-methyl-L-glucosamine moiety is unknown, though the biosynthetic gene cluster have been proposed.

## dTDP-L-Rha biosynthesis, Glc-1P => dTDP-L-Rha (module M00793, partly present)
1. D-Glucose 1-phosphate => dTDP-glucose. dTTP + D-Glucose 1-phosphate <=> Diphosphate + dTDP-glucose (R02328, EC 2.7.7.24). Catalysed by glucose-1-phosphate thymidylyltransferase: rfbA (LO767_03070), rfbA (LO767_04790).
2. dTDP-glucose => dTDP-4-oxo-6-deoxy-D-glucose. dTDP-glucose <=> dTDP-4-oxo-6-deoxy-D-glucose + H2O (R06513, EC 4.2.1.46). Catalysed by dTDP-glucose 4,6-dehydratase: rfbB (LO767_03075), rfbB (LO767_04785).
3. dTDP-4-oxo-6-deoxy-D-glucose => dTDP-4-dehydro-beta-L-rhamnose. Reaction R06514. No gene is listed for this step.
4. dTDP-4-dehydro-beta-L-rhamnose => dTDP-L-rhamnose. dTDP-L-rhamnose + NADP+ <=> dTDP-4-dehydro-beta-L-rhamnose + NADPH + H+ (R02777, EC 1.1.1.133). Catalysed by dTDP-4-dehydrorhamnose reductase: LO767_14625.

## Further reactions
D-Glucose 1-phosphate <=> D-Glucose 6-phosphate (R08639, EC 5.4.2.2). Catalysed by phosphomannomutase / phosphoglucomutase: LO767_15755.
1D-myo-Inositol 3-phosphate => myo-Inositol. 1D-myo-Inositol 3-phosphate + H2O <=> myo-Inositol + Orthophosphate (R01187, EC 3.1.3.25). Catalysed by myo-inositol-1(or 4)-monophosphatase: suhB (LO767_02135), LO767_09965.
